MapMan bin: Cellular respiration > oxidative phosphorylation > NADH dehydrogenase complex > non-core modules > alpha subcomplex > component NDUFA12
Species: Eragrostis curvula
Database: MapMan bin assignment (PLAZA 5.0)
Identifier: 2.4.1.4.1.9
Parent bin: Cellular respiration > oxidative phosphorylation > NADH dehydrogenase complex > non-core modules > alpha subcomplex

Genes assigned to this bin (1):
- EJB05_23195
